FMN biosynthesis in Sediminicola luteus

Class: Cofactor biosynthesis. Proteins placed by automatic annotation (unreviewed entries).

Sub-pathway: FMN from riboflavin (ATP route)
Step 1 of 1: riboflavin kinase (EC 2.7.1.26); FAD synthase (EC 2.7.7.2). Genes: B7P33_02160 (A0A2A4GDR0)
  riboflavin + ATP = FMN + ADP + H(+) [RHEA:14357]
  FMN + ATP + H(+) = FAD + diphosphate [RHEA:17237]
